Organism: Corynebacterium anserum. Proteins placed by automatic annotation (unreviewed entries).

Sub-pathway: L-leucine from 3-methyl-2-oxobutanoate
Step 1 of 4: 2-isopropylmalate synthase (EC 2.3.3.13). Genes: leuA (GP473_08825, A0A7G7YQG9)
  3-methyl-2-oxobutanoate + acetyl-CoA + H2O = (2S)-2-isopropylmalate + CoA + H(+) [RHEA:21524]
Step 2 of 4: 3-isopropylmalate dehydratase (EC 4.2.1.33). Genes: leuD (GP473_05650, A0A7G7YNZ1), leuC (GP473_05655, A0A7G7YNZ2)
  (2R,3S)-3-isopropylmalate = (2S)-2-isopropylmalate [RHEA:32287]
Step 3 of 4: 3-isopropylmalate dehydrogenase (EC 1.1.1.85). Genes: leuB (GP473_05770, A0A7G7YP12)
  (2R,3S)-3-isopropylmalate + NAD(+) = 4-methyl-2-oxopentanoate + CO2 + NADH [RHEA:32271]
Step 4 of 4: branched-chain-amino-acid transaminase (EC 2.6.1.42). Genes: GP473_03250 (A0A7G7YMV2)
  L-isoleucine + 2-oxoglutarate = (S)-3-methyl-2-oxopentanoate + L-glutamate [RHEA:24801]
  L-valine + 2-oxoglutarate = 3-methyl-2-oxobutanoate + L-glutamate [RHEA:24813]
  L-leucine + 2-oxoglutarate = 4-methyl-2-oxopentanoate + L-glutamate [RHEA:18321]

Pathway: L-leucine biosynthesis (amino-acid biosynthesis) in Corynebacterium anserum.
